MapMan bin: Redox homeostasis > thiol-based redox regulation > methionine sulfoxide reductase activities
Species: Carpinus fangiana
Database: MapMan bin assignment (PLAZA 5.0)
Identifier: 10.4.4
Parent bin: Redox homeostasis > thiol-based redox regulation
Child terms with annotated genes: Redox homeostasis > thiol-based redox regulation > methionine sulfoxide reductase activities > methionine S-enantiomer sulfoxide reductase (MsrA) (4); Redox homeostasis > thiol-based redox regulation > methionine sulfoxide reductase activities > methionine R-enantiomer sulfoxide reductase (MsrB) (3)

Redox homeostasis > thiol-based redox regulation > methionine sulfoxide reductase activities > methionine S-enantiomer sulfoxide reductase (MsrA) (4):
- Cfa009509
- Cfa013597
- Cfa022799
- Cfa006960

Redox homeostasis > thiol-based redox regulation > methionine sulfoxide reductase activities > methionine R-enantiomer sulfoxide reductase (MsrB) (3):
- Cfa004775
- Cfa004774
- Cfa015541
